One subsystem of AGORA2 Cutibacterium acnes PA 15 2 L1, a genome-scale metabolic model of Cutibacterium acnes PA 15 2 L1, version 2.01: 23 reactions and 13 genes.

reaction | equation | compartment | EC | gene rule | PMID
4-amino-4-deoxychorismate synthase | chorismate + L-glutamine -> 4-amino-4-deoxychorismate + L-glutamate | cytosol | 2.6.1.85 | Cutibacterium_acnes_PA_15_2_L1__.RAST.CDS.2066 or Cutibacterium_acnes_PA_15_2_L1__.RAST.CDS.2066 | -
4-aminobenzoate synthase | 4-amino-4-deoxychorismate -> 4-Aminobenzoate + H+ + Pyruvate | cytosol | 4.1.3.38 | Cutibacterium_acnes_PA_15_2_L1__.RAST.CDS.2360 | -
dihydropteroate synthase | 2-Amino-4-hydroxy-6-hydroxymethyl-7,8-dihydropteridine + 4-Aminobenzoate -> Dihydropteroate + H2O | cytosol | 2.5.1.15 | Cutibacterium_acnes_PA_15_2_L1__.RAST.CDS.329 | -
dihydrofolate synthase | ATP + Dihydropteroate + L-glutamate -> ADP + 7,8-Dihydrofolate + H+ + phosphate | cytosol | 6.3.2.12 | Cutibacterium_acnes_PA_15_2_L1__.RAST.CDS.894 and Cutibacterium_acnes_PA_15_2_L1__.RAST.CDS.894 | -
dihydrofolate reductase | 7,8-Dihydrofolate + NADP+ <-> Folate + NADPH | cytosol | 1.5.1.3 | Cutibacterium_acnes_PA_15_2_L1__.RAST.CDS.1749 | -
Dihydrofolate Reductase | 7,8-Dihydrofolate + H+ + NADPH <-> NADP+ + 5,6,7,8-Tetrahydrofolate | cytosol | 1.5.1.3 | Cutibacterium_acnes_PA_15_2_L1__.RAST.CDS.1749 | -
TetrahydrofolateL-glutamate gamma-ligase (ADP-forming) | ATP + L-glutamate + 5,6,7,8-Tetrahydrofolate -> ADP + H+ + phosphate + Tetrahydrofolyl-[Glu](2) | cytosol | 6.3.2.17 | Cutibacterium_acnes_PA_15_2_L1__.RAST.CDS.894 and Cutibacterium_acnes_PA_15_2_L1__.RAST.CDS.894 | -
Formate-Tetrahydrofolate Ligase | ATP + Formate + 5,6,7,8-Tetrahydrofolate -> 10-Formyltetrahydrofolate + ADP + phosphate | cytosol | 6.3.2.17 | Cutibacterium_acnes_PA_15_2_L1__.RAST.CDS.52 | -
Folylpolyglutamate Synthetase (10Fthf) | 10-Formyltetrahydrofolate + ATP + 4 L-glutamate -> 10-formyltetrahydrofolate-[Glu](5) + ADP + 3 H2O + H+ + phosphate | cytosol | 6.3.2.17 | Cutibacterium_acnes_PA_15_2_L1__.RAST.CDS.894 and Cutibacterium_acnes_PA_15_2_L1__.RAST.CDS.894 | -
formyltetrahydrofolate deformylase | 10-Formyltetrahydrofolate + H2O -> Formate + H+ + 5,6,7,8-Tetrahydrofolate | cytosol | 3.5.1.10 | Cutibacterium_acnes_PA_15_2_L1__.RAST.CDS.1821 | -
Methenyltetrahydrofolate Cyclohydrolase | H2O + 5,10-Methenyltetrahydrofolate <-> 10-Formyltetrahydrofolate + H+ | cytosol | 3.5.4.9 | Cutibacterium_acnes_PA_15_2_L1__.RAST.CDS.52 or (Cutibacterium_acnes_PA_15_2_L1__.RAST.CDS.1825 and Cutibacterium_acnes_PA_15_2_L1__.RAST.CDS.1825) | -
dihydropteroate synthase | 2-Amino-4-hydroxy-6-hydroxymethyl-7,8-dihydropteridine diphosphate + 4-Aminobenzoate -> Dihydropteroate + Diphosphate | cytosol | 2.5.1.15 | Cutibacterium_acnes_PA_15_2_L1__.RAST.CDS.329 | -
alkaline phosphatase (Dihydroneopterin) | 7,8-dihydroneopterin 3-triphosphate(4-) + 3 H2O -> Dihydroneopterin + 2 H+ + 3 phosphate | cytosol | 3.1.3.1 | - | -
dihydroneopterin aldolase | Dihydroneopterin -> 2-Amino-4-hydroxy-6-hydroxymethyl-7,8-dihydropteridine + glycolaldehyde | cytosol | 4.1.2.25 | Cutibacterium_acnes_PA_15_2_L1__.RAST.CDS.330 | -
2-amino-4-hydroxy-6-hydroxymethyldihydropteridine diphosphokinase | 2-Amino-4-hydroxy-6-hydroxymethyl-7,8-dihydropteridine + ATP -> 2-Amino-4-hydroxy-6-hydroxymethyl-7,8-dihydropteridine diphosphate + AMP + H+ | cytosol | 2.7.6.3 | Cutibacterium_acnes_PA_15_2_L1__.RAST.CDS.331 | -
Meso-diaminopimelate D-dehydrogenase | meso-2,6-Diaminoheptanedioate + H2O + NADP+ <-> H+ + L-2-Amino-6-oxopimelate + NADPH + Ammonium | cytosol | 1.4.1.16 | - | -
5-Formethyltetrahydrofolate Cyclo-Ligase | 5-formyltetrahydrofolate(2-) + ATP -> ADP + 5,10-Methenyltetrahydrofolate + phosphate | cytosol | 6.3.3.2 | Cutibacterium_acnes_PA_15_2_L1__.RAST.CDS.548 | -
Methylenetetrahydrofolate Dehydrogenase (NADP) | 5,10-Methylenetetrahydrofolate + NADP+ <-> 5,10-Methenyltetrahydrofolate + NADPH | cytosol | 1.5.1.5 | Cutibacterium_acnes_PA_15_2_L1__.RAST.CDS.1825 and Cutibacterium_acnes_PA_15_2_L1__.RAST.CDS.1825 | -
methylenetetrahydrofolate reductase NADPH2 | 5-Methyltetrahydrofolate + NADP+ <-> 2 H+ + 5,10-Methylenetetrahydrofolate + NADPH | cytosol | 1.5.1.20 | Cutibacterium_acnes_PA_15_2_L1__.RAST.CDS.811 | -
GTP 7, 8-8, 9-Dihydrolase | GTP + H2O -> Formamidopyrimidine nucleoside triphosphate | cytosol | 3.5.4.16 | Cutibacterium_acnes_PA_15_2_L1__.RAST.CDS.320 | -
Formamidopyrimidine Nucleoside Triphosphate 7, 8-8, 9-Dihydrolase | Formamidopyrimidine nucleoside triphosphate + H2O -> 2,5-Diaminopyrimidine nucleoside triphosphate + Formate + H+ | cytosol | 3.5.4.16 | Cutibacterium_acnes_PA_15_2_L1__.RAST.CDS.320 | -
GTP 7, 8-8, 9-Dihydrolase | 2,5-Diaminopyrimidine nucleoside triphosphate -> 2,5-Diamino-6-(5-triphosphoryl-3,4-trihydroxy-2-oxopentyl)- amino-4-oxopyrimidine | cytosol | 3.5.4.16 | Cutibacterium_acnes_PA_15_2_L1__.RAST.CDS.320 | -
2-Amino-4-Hydroxy-6- (Erythro-1, 2, 3-Trihydroxypropyl) Dihydropteridine Triphosphate 7, 8-8, 9-Dihydrolase | 7,8-dihydroneopterin 3-triphosphate(4-) + H2O -> 2,5-Diamino-6-(5-triphosphoryl-3,4-trihydroxy-2-oxopentyl)- amino-4-oxopyrimidine | cytosol | 3.5.4.16 | Cutibacterium_acnes_PA_15_2_L1__.RAST.CDS.320 | -

Subsystem: Folate metabolism